Gluconeogenesis in Alcanivorax borkumensis SK2

Genome GCF_000009365.1 (Gammaproteobacteria); 3 of 6 orthologous groups present.

- PpsA, Phosphoenolpyruvate synthase/pyruvate phosphate dikinase (COG0574; EC 2.7.9.1;EC 2.7.9.2): ABO_RS06845 (WP_011588604.1, 677 aa), ABO_RS07395 (WP_011588708.1, 790 aa)
  pyruvate + phosphate + ATP = phosphoenolpyruvate + AMP + diphosphate + H(+); pyruvate + ATP + H2O = phosphoenolpyruvate + AMP + phosphate + 2 H(+)
- PckA, Phosphoenolpyruvate carboxykinase, ATP-dependent (COG1866; EC 4.1.1.49): ABO_RS01400 (WP_011587571.1, 514 aa)
  oxaloacetate + ATP = phosphoenolpyruvate + ADP + CO2
- SuhB, Archaeal fructose-1,6-bisphosphatase (COG0483; EC 3.1.3.11): ABO_RS02660 (WP_011587798.1, 272 aa)
  beta-D-fructose 1,6-bisphosphate + H2O = beta-D-fructose 6-phosphate + phosphate
Not found in this genome: PckG (COG1274), Fbp (COG0158), FbpC (COG3855)
